Organism: Sequoiadendron giganteum
Source: MapMan bin assignment (PLAZA 5.0)

Genes assigned to this bin (1):
- SEGI_21568

MapMan bin: Cell cycle organisation > DNA replication > preinitiation > origin recognition complex > component ORC2
Identifier: 13.2.1.1.2
Parent bin: Cell cycle organisation > DNA replication > preinitiation > origin recognition complex
